Chromatin organisation > DNA methylation > RNA-directed DNA methylation (RdDM) pathway > RNA polymerase-IV-positioning factor (SHH)
Arabidopsis thaliana, MapMan bin assignment (MapMan store resource 532)

Identifier: 12.5.1.6
Parent bin: Chromatin organisation > DNA methylation > RNA-directed DNA methylation (RdDM) pathway

Genes assigned to this bin (2):
- SHH1 (SAWADEE HOMEODOMAIN protein)
- SHH2 (DNA-BINDING TRANSCRIPTION FACTOR 2)
